Pathway: Non-homologous end-joining - Kwoniella shandongensis
KEGG pathway ksn03450
Organism: Kwoniella shandongensis (Eukaryotes > Fungi > Basidiomycetes > Tremellomycetes)
Projected from a reference pathway through KEGG orthologs, so not all of it need apply to this organism.
Only part of this genome's gene assignments is listed here.
Class: Genetic Information Processing > Replication and repair

## Genes
- CI109_106631 (43592464): flap endonuclease-1 [K04799; EC 3.1.-.-]
- CI109_107008 (43586040): DNA ligase 4 [K10777; EC 6.5.1.1]
- CI109_104521 (43592704): double-strand break repair protein MRE11 [K10865]
- CI109_103176 (43585668): DNA repair protein RAD50 [K10866; EC 3.6.-.-]
- CI109_104064 (43589348): ATP-dependent DNA helicase 2 subunit 1 [K10884]
- CI109_100210 (43591546): ATP-dependent DNA helicase 2 subunit 2 [K10885]
